Menaquinone biosynthesis in Kribbella kalugense

Class: Quinol/quinone metabolism. Proteins placed by automatic annotation (unreviewed entries).

Sub-pathway: menaquinol from 1,4-dihydroxy-2-naphthoate
Step 1 of 2: 1,4-dihydroxy-2-naphthoate polyprenyltransferase (EC 2.5.1.74). Genes: menA (EV650_3875, A0A4R7ZPQ7)
  an all-trans-polyprenyl diphosphate + 1,4-dihydroxy-2-naphthoate + H(+) = a 2-demethylmenaquinol + CO2 + diphosphate [RHEA:26478]
Step 2 of 2: demethylmenaquinone methyltransferase (EC 2.1.1.163). Genes: menG (EV650_3862, A0A4R7ZHX0)
  a 2-demethylmenaquinol + S-adenosyl-L-methionine = a menaquinol + S-adenosyl-L-homocysteine + H(+) [RHEA:42640]

Not placed at a step:
Member: o-succinylbenzoate synthase (EC 4.2.1.113). Genes: menC (EV650_3873, A0A4R7ZLE2)
  (1R,6R)-6-hydroxy-2-succinyl-cyclohexa-2,4-diene-1-carboxylate = 2-succinylbenzoate + H2O [RHEA:10196]
Member: 2-succinyl-5-enolpyruvyl-6-hydroxy-3-cyclohexene-1-carboxylic-acid synthase (EC 2.2.1.9). Genes: menD (EV650_3872, A0A4R7ZHX6)
  isochorismate + 2-oxoglutarate + H(+) = 5-enolpyruvoyl-6-hydroxy-2-succinyl-cyclohex-3-ene-1-carboxylate + CO2 [RHEA:25593]
Member: 1,4-dihydroxy-2-naphthoyl-CoA synthase (EC 4.1.3.36). Genes: menB (EV650_5109, A0A4R7ZP85)
  2-succinylbenzoyl-CoA + H(+) = 1,4-dihydroxy-2-naphthoyl-CoA + H2O [RHEA:26562]
Other members. Genes: EV650_7842 (A0A4R7ZDP9), EV650_8093 (A0A4R7ZE49)
